Glycine, serine and threonine metabolism - Paracoccus denitrificans
KEGG pathway pde00260
Organism: Paracoccus denitrificans (Prokaryotes > Bacteria > Alphaproteobacteria > Paracoccus)
Genes are placed on KEGG's reference pathway by orthology. The organism may not use every step.
Class: Metabolism > Amino acid metabolism

[Betaine degradation, bacteria, betaine => pyruvate (module M00975, complete in this genome)]
1. Betaine => N,N-Dimethylglycine. Betaine + NADH + H+ + Oxygen <=> N,N-Dimethylglycine + NAD+ + Formaldehyde + H2O (R13016, EC 1.14.13.251). Catalysed by glycine betaine monooxygenase A: Pden_4897; glycine betaine monooxygenase B: Pden_4896.
2. N,N-Dimethylglycine => Sarcosine. N,N-Dimethylglycine + Tetrahydrofolate + Electron-transferring flavoprotein <=> Sarcosine + 5,10-Methylenetetrahydrofolate + Reduced electron-transferring flavoprotein (R01565, EC 1.5.8.4). Catalysed by dimethylglycine dehydrogenase: Pden_1940.
3. Sarcosine => Glycine. Sarcosine + H2O + Oxygen <=> Glycine + Formaldehyde + Hydrogen peroxide (R00610, EC 1.5.3.1). Catalysed by sarcosine oxidase, subunit alpha: Pden_0515; sarcosine oxidase, subunit beta: Pden_0512; sarcosine oxidase, subunit delta: Pden_0514; sarcosine oxidase, subunit gamma: Pden_0516. Alternatively: Sarcosine + Tetrahydrofolate + Oxygen <=> Glycine + 5,10-Methylenetetrahydrofolate + Hydrogen peroxide (R12967, EC 1.5.3.24). Catalysed by sarcosine oxidase, subunit alpha: Pden_0515; sarcosine oxidase, subunit beta: Pden_0512; sarcosine oxidase, subunit delta: Pden_0514; sarcosine oxidase, subunit gamma: Pden_0516.
4. Glycine <=> L-Serine. 5,10-Methylenetetrahydrofolate + Glycine + H2O <=> Tetrahydrofolate + L-Serine (R00945, EC 2.1.2.1). Catalysed by glycine hydroxymethyltransferase: Pden_0920.
5. L-Serine => Pyruvate. L-Serine <=> Pyruvate + Ammonia (R00220, EC 4.3.1.17, 4.3.1.19). Catalysed by L-serine dehydratase: Pden_4132; threonine dehydratase: Pden_0497, Pden_3920, Pden_0285.

[Ectoine degradation, ectoine => aspartate (module M00919, complete in this genome)]
1. Ectoine => N(alpha)-Acetyl-L-2,4-diaminobutyrate. Ectoine + H2O <=> N(alpha)-Acetyl-L-2,4-diaminobutyrate (R09800, EC 3.5.4.44). Catalysed by ectoine hydrolase: Pden_0287.
2. N(alpha)-Acetyl-L-2,4-diaminobutyrate => L-2,4-Diaminobutanoate. N(alpha)-Acetyl-L-2,4-diaminobutyrate + H2O <=> L-2,4-Diaminobutanoate + Acetate (R09801, EC 3.5.1.125). Catalysed by N2-acetyl-L-2,4-diaminobutanoate deacetylase: Pden_0288.
3. L-2,4-Diaminobutanoate => L-Aspartate 4-semialdehyde. L-Glutamate + L-Aspartate 4-semialdehyde <=> 2-Oxoglutarate + L-2,4-Diaminobutanoate (R06977, EC 2.6.1.76). Catalysed by L-2,4-diaminobutyrate transaminase: Pden_0290.
4. L-Aspartate 4-semialdehyde => L-Aspartate. L-Aspartate 4-semialdehyde + NAD+ + H2O <=> L-Aspartate + NADH + H+ (R09805, EC 1.2.1.-). Catalysed by aspartate-semialdehyde dehydrogenase: Pden_0289.

[Serine biosynthesis, glycerate-3P => serine (module M00020, complete in this genome)]
1. 3-Phospho-D-glycerate <=> 3-Phosphonooxypyruvate. 3-Phospho-D-glycerate + NAD+ <=> 3-Phosphonooxypyruvate + NADH + H+ (R01513, EC 1.1.1.95). Catalysed by D-3-phosphoglycerate dehydrogenase / 2-oxoglutarate reductase: Pden_0814, Pden_3433, Pden_4597.
2. 3-Phosphonooxypyruvate <=> O-Phospho-L-serine. O-Phospho-L-serine + 2-Oxoglutarate <=> 3-Phosphonooxypyruvate + L-Glutamate (R04173, EC 2.6.1.52). Catalysed by phosphoserine aminotransferase: Pden_0813.
3. O-Phospho-L-serine => L-Serine. O-Phospho-L-serine + H2O <=> L-Serine + Orthophosphate (R00582, EC 3.1.3.3). Catalysed by phosphoserine phosphatase: Pden_0812.

[Betaine biosynthesis, choline => betaine (module M00555, complete in this genome)]
1. Choline => Betaine aldehyde. Choline + Acceptor <=> Betaine aldehyde + Reduced acceptor (R01025, EC 1.1.99.1). Catalysed by choline dehydrogenase: Pden_1044, Pden_1896.
2. Betaine aldehyde => Betaine. Betaine aldehyde + NAD+ + H2O <=> Betaine + NADH + 2 H+ (R02565, EC 1.2.1.8). Catalysed by betaine-aldehyde dehydrogenase: Pden_1897. Alternatively: Betaine aldehyde + NADP+ + H2O <=> Betaine + NADPH + 2 H+ (R02566, EC 1.2.1.8). Catalysed by betaine-aldehyde dehydrogenase: Pden_1897.

[Glycine cleavage system (module M00621, complete in this genome)]
1. Glycine + Lipoylprotein <=> [Protein]-S8-aminomethyldihydrolipoyllysine + CO2 (R03425, EC 1.4.4.2). Catalysed by glycine cleavage system P protein (glycine dehydrogenase): Pden_2346.
2. [Protein]-S8-aminomethyldihydrolipoyllysine + Tetrahydrofolate <=> Dihydrolipoylprotein + 5,10-Methylenetetrahydrofolate + Ammonia (R04125, EC 2.1.2.10). Catalysed by glycine cleavage system T protein (aminomethyltransferase): Pden_2348.
3. Dihydrolipoylprotein => Lipoylprotein. Dihydrolipoylprotein + NAD+ <=> Lipoylprotein + NADH + H+ (R03815, EC 1.8.1.4). Catalysed by dihydrolipoyl dehydrogenase: Pden_0611, Pden_0551, Pden_4760.
4. From the substrate of step 2: Glycine + Tetrahydrofolate => Ammonia + 5,10-Methylenetetrahydrofolate. Glycine + Tetrahydrofolate + NAD+ <=> 5,10-Methylenetetrahydrofolate + Ammonia + CO2 + NADH + H+ (R01221, EC 1.4.1.27). Catalysed by glycine cleavage system P protein (glycine dehydrogenase): Pden_2346; dihydrolipoyl dehydrogenase: Pden_0611, Pden_0551, Pden_4760; glycine cleavage system T protein (aminomethyltransferase): Pden_2348; glycine cleavage system H protein: Pden_2347.

[Threonine biosynthesis, aspartate => homoserine => threonine (module M00018, partly present)]
1. L-Aspartate => 4-Phospho-L-aspartate. ATP + L-Aspartate <=> ADP + 4-Phospho-L-aspartate (R00480, EC 2.7.2.4). Catalysed by aspartate kinase: Pden_0862.
2. 4-Phospho-L-aspartate => L-Aspartate 4-semialdehyde. L-Aspartate 4-semialdehyde + Orthophosphate + NADP+ <=> 4-Phospho-L-aspartate + NADPH + H+ (R02291, EC 1.2.1.11). Catalysed by aspartate-semialdehyde dehydrogenase: Pden_2775.
3. L-Aspartate 4-semialdehyde <=> L-Homoserine. L-Homoserine + NAD+ <=> L-Aspartate 4-semialdehyde + NADH + H+ (R01773, EC 1.1.1.3). Catalysed by homoserine dehydrogenase: Pden_3678. Alternatively: L-Homoserine + NADP+ <=> L-Aspartate 4-semialdehyde + NADPH + H+ (R01775, EC 1.1.1.3). Catalysed by homoserine dehydrogenase: Pden_3678.
4. L-Homoserine => O-Phospho-L-homoserine. Reaction R01771. No gene is listed for this step.
5. O-Phospho-L-homoserine => L-Threonine. O-Phospho-L-homoserine + H2O <=> L-Threonine + Orthophosphate (R01466, EC 4.2.3.1). Catalysed by threonine synthase: Pden_4315.

[Further reactions]
5-Hydroxyectoine <=> (2S,3S)-2-Acetamido-3-hydroxy-4-aminobutyrate. 5-Hydroxyectoine + H2O <=> (2S,3S)-2-Acetamido-3-hydroxy-4-aminobutyrate (R13638, EC 3.5.4.44). Catalysed by ectoine hydrolase: Pden_0287.
(2S,3S)-2-Acetamido-3-hydroxy-4-aminobutyrate => 4-Amino-L-allothreonine. (2S,3S)-2-Acetamido-3-hydroxy-4-aminobutyrate + H2O <=> 4-Amino-L-allothreonine + Acetate (R13639, EC 3.5.1.125). Catalysed by N2-acetyl-L-2,4-diaminobutanoate deacetylase: Pden_0288.
L-Threonine <=> Glycine. L-Threonine <=> Glycine + Acetaldehyde (R00751, EC 4.1.2.48). Catalysed by threonine aldolase: Pden_3664.
Glycine <=> Glyoxylate. Glycine + 2-Oxoglutarate <=> Glyoxylate + L-Glutamate (R00372, EC 2.6.1.44). Catalysed by alanine-glyoxylate transaminase / serine-glyoxylate transaminase / serine-pyruvate transaminase: Pden_0729, Pden_3921.
Creatine => Sarcosine. Creatine + H2O <=> Sarcosine + Urea (R01566, EC 3.5.3.3). Catalysed by creatinase: Pden_1018, Pden_1692, Pden_1738, Pden_3409.
Glycine => 5-Aminolevulinate. Succinyl-CoA + Glycine <=> 5-Aminolevulinate + CoA + CO2 (R00830, EC 2.3.1.37). Catalysed by 5-aminolevulinate synthase: Pden_1822.
Glycine <=> L-Allothreonine. L-Allothreonine <=> Glycine + Acetaldehyde (R06171, EC 4.1.2.48). Catalysed by threonine aldolase: Pden_3664.
L-Threonine => 2-Oxobutanoate. L-Threonine <=> 2-Oxobutanoate + Ammonia (R00996, EC 4.3.1.19). Catalysed by threonine dehydratase: Pden_0497, Pden_3920, Pden_0285.
L-Serine <=> Hydroxypyruvate. L-Serine + Pyruvate <=> Hydroxypyruvate + L-Alanine (R00585, EC 2.6.1.51). Catalysed by alanine-glyoxylate transaminase / serine-glyoxylate transaminase / serine-pyruvate transaminase: Pden_0729, Pden_3921.
L-Serine <=> Glycine. L-Serine + Glyoxylate <=> Hydroxypyruvate + Glycine (R00588, EC 2.6.1.45). Catalysed by alanine-glyoxylate transaminase / serine-glyoxylate transaminase / serine-pyruvate transaminase: Pden_0729, Pden_3921.
L-Serine => Phosphatidylserine. CDP-diacylglycerol + L-Serine <=> CMP + Phosphatidylserine (R01800, EC 2.7.8.8). Catalysed by CDP-diacylglycerol---serine O-phosphatidyltransferase: Pden_4691.
L-Serine => L-Tryptophan. L-Serine + Indoleglycerol phosphate <=> L-Tryptophan + D-Glyceraldehyde 3-phosphate + H2O (R02722, EC 4.2.1.20). Catalysed by tryptophan synthase alpha chain: Pden_0333; tryptophan synthase beta chain: Pden_3791.
D-Glycerate <=> Hydroxypyruvate. D-Glycerate + NAD+ <=> Hydroxypyruvate + NADH + H+ (R01388, EC 1.1.1.81). Catalysed by glyoxylate/hydroxypyruvate reductase: Pden_4963, Pden_4037.
D-Glycerate <=> Hydroxypyruvate. D-Glycerate + NADP+ <=> Hydroxypyruvate + NADPH + H+ (R01392, EC 1.1.1.79, 1.1.1.81). Catalysed by glyoxylate/hydroxypyruvate reductase: Pden_4963, Pden_4037.
D-Glycerate => 2-Phospho-D-glycerate. D-Glycerate + ATP <=> 2-Phospho-D-glycerate + ADP (R08572, EC 2.7.1.165). Catalysed by glycerate 2-kinase: Pden_4561; glycerate 2-kinase: Pden_2195.
2-Phospho-D-glycerate <=> 3-Phospho-D-glycerate (R01518, EC 5.4.2.12). Catalysed by 2,3-bisphosphoglycerate-independent phosphoglycerate mutase: Pden_2506.

[Modules complete in this genome]
Serine biosynthesis, glycerate-3P => serine (M00020)
Betaine biosynthesis, choline => betaine (M00555)
Glycine cleavage system (M00621)
Betaine degradation, bacteria, betaine => pyruvate (M00975)
Ectoine degradation, ectoine => aspartate (M00919)
